Organism: Lonicera japonica
Source: MapMan bin assignment (PLAZA 5.0)

Bacterial elicitor (18):
Lj4C804T9, Lj2C17G4, Lj2A94T57, Lj8A84G89, Lj4C710T6, Lj4C12G7, Lj9C318G10, Lj1A152T49, Lj2C1063T8, Lj9C404T2, Lj1A938T36, Lj5C242G15, Lj1C1184T22, Lj2C1063T2, Lj3A967T75, Lj2C115T8, Lj2A974T33, Lj3A983T63

Fungal elicitor (5):
Lj1C1235G12, Lj3C1074T8, Lj8A128T50, Lj6C671G3, Lj9C405T4

Nematode elicitor (2):
Lj5C106T19, Lj9A468G55

MapMan bin: External stimuli response > pathogen > pattern-triggered immunity (PTI) network
Identifier: 26.9.1
Parent bin: External stimuli response > pathogen
Child terms with annotated genes: External stimuli response > pathogen > pattern-triggered immunity (PTI) network > bacterial elicitor response (18); External stimuli response > pathogen > pattern-triggered immunity (PTI) network > fungal elicitor response (5); External stimuli response > pathogen > pattern-triggered immunity (PTI) network > nematode elicitor response (2)
